Organism: Trinickia violacea. Proteins placed by automatic annotation (unreviewed entries).

Member: 6-carboxytetrahydropterin synthase (EC 4.1.2.50). Genes: queD (FAZ95_21285, A0A4P8IS85)
  7,8-dihydroneopterin 3'-triphosphate + H2O = 6-carboxy-5,6,7,8-tetrahydropterin + triphosphate + acetaldehyde + 2 H(+) [RHEA:27966]
Member: 7-carboxy-7-deazaguanine synthase (EC 4.3.99.3). Genes: queE (FAZ95_21290, A0A4P8IQT0)
  6-carboxy-5,6,7,8-tetrahydropterin + H(+) = 7-carboxy-7-carbaguanine + NH4(+) [RHEA:27974]
Member: 7-cyano-7-deazaguanine synthase (EC 6.3.4.20). Genes: queC (FAZ95_21295, A0A4P8IZS5)
  7-carboxy-7-carbaguanine + NH4(+) + 2 ATP = 7-cyano-7-carbaguanine + 2 AMP + 2 diphosphate + 2 H(+) [RHEA:27982]

Pathway: 7-cyano-7-deazaguanine biosynthesis (purine metabolism) in Trinickia violacea.
